Tetrahydrofolate interconversion in Mesorhizobium australicum WSM2073

Class: One-carbon metabolism. Proteins placed by automatic annotation (unreviewed entries).

Member: glycine hydroxymethyltransferase (EC 2.1.2.1); D-alanine 2-hydroxymethyltransferase (EC 2.1.2.7). Genes: glyA (Mesau_00947, L0KFX5), glyA (Mesau_04534, L0KP34), glyA (Mesau_05686, L0KS86)
  (6R)-5,10-methylene-5,6,7,8-tetrahydrofolate + glycine + H2O = (6S)-5,6,7,8-tetrahydrofolate + L-serine [RHEA:15481]
  (6R)-5,10-methylene-5,6,7,8-tetrahydrofolate + D-alanine + H2O = 2-methylserine + (6S)-5,6,7,8-tetrahydrofolate [RHEA:10064]
Member: methylenetetrahydrofolate reductase (NADH) (EC 1.5.1.54); methylenetetrahydrofolate reductase [NAD(P)H] (EC 1.5.1.20). Genes: Mesau_03393 (L0KM68), Mesau_03642 (L0KPH4)
  (6S)-5-methyl-5,6,7,8-tetrahydrofolate + NAD(+) = (6R)-5,10-methylene-5,6,7,8-tetrahydrofolate + NADH + H(+) [RHEA:19821]
Member: formate--tetrahydrofolate ligase (EC 6.3.4.3). Genes: fhs (Mesau_02147, L0KHV1)
  (6S)-5,6,7,8-tetrahydrofolate + formate + ATP = (6R)-10-formyltetrahydrofolate + ADP + phosphate [RHEA:20221]
Member: methylenetetrahydrofolate dehydrogenase (NADP(+)) (EC 1.5.1.5); methenyltetrahydrofolate cyclohydrolase (EC 3.5.4.9). Genes: folD (Mesau_02646, L0KJ73)
  (6R)-5,10-methylene-5,6,7,8-tetrahydrofolate + NADP(+) = (6R)-5,10-methenyltetrahydrofolate + NADPH [RHEA:22812]
  (6R)-5,10-methenyltetrahydrofolate + H2O = (6R)-10-formyltetrahydrofolate + H(+) [RHEA:23700]
Member: methenyltetrahydrofolate cyclohydrolase (EC 3.5.4.9); methylenetetrahydrofolate dehydrogenase (NADP(+)) (EC 1.5.1.5). Genes: folD (Mesau_02428, L0KJY0)
  (6R)-5,10-methenyltetrahydrofolate + H2O = (6R)-10-formyltetrahydrofolate + H(+) [RHEA:23700]
  (6R)-5,10-methylene-5,6,7,8-tetrahydrofolate + NADP(+) = (6R)-5,10-methenyltetrahydrofolate + NADPH [RHEA:22812]
